Organism: Homo sapiens

Predicted complexes listed under this subunit:
[this subunit], TMEM245, GPR35 [hu.MAP3]
B4GALT3, [this subunit], BTN3A2 [hu.MAP2]
BTN3A3, BTN3A1, TNFSF11, B4GALT3, [this subunit], BTN3A2 [hu.MAP2]
BTN3A3, BTN3A1, TNFSF11, [this subunit], BTN3A2, TAOK3, EPG5 [hu.MAP3]

Subunit: ATP5MC1